Molybdopterin biosynthesis in Iocasia frigidifontis

Class: Cofactor biosynthesis. Proteins placed by automatic annotation (unreviewed entries).

Member: molybdopterin molybdotransferase (EC 2.10.1.1). Genes: GM661_13460 (A0A8A7KGP0), GM661_13465 (A0A8A7KH93)
  adenylyl-molybdopterin + molybdate = Mo-molybdopterin + AMP + H(+) [RHEA:35047]
Member: GTP 3',8-cyclase (EC 4.1.99.22). Genes: moaA (GM661_13455, A0A8A7KJ91)
  GTP + AH2 + S-adenosyl-L-methionine = (8S)-3',8-cyclo-7,8-dihydroguanosine 5'-triphosphate + 5'-deoxyadenosine + L-methionine + A + H(+) [RHEA:49576]
Member: cyclic pyranopterin monophosphate synthase (EC 4.6.1.17). Genes: moaC (GM661_13450, A0A8A7KAT6)
  (8S)-3',8-cyclo-7,8-dihydroguanosine 5'-triphosphate = cyclic pyranopterin phosphate + diphosphate [RHEA:49580]
Other members. Genes: GM661_13445 (A0A8A7KFN1)
